A KEGG organism pathway
Organism: Variovorax xiamenensis (Prokaryotes > Bacteria > Betaproteobacteria > Variovorax)
Projected from a reference pathway through KEGG orthologs, so not all of it need apply to this organism.
Only part of this genome's gene assignments is listed here.

## Reaction sequence 1 (genes listed for only part of it)
1) L-Aspartate => 4-Phospho-L-aspartate. Reaction R00480.
2) 4-Phospho-L-aspartate => L-Aspartate 4-semialdehyde. L-Aspartate 4-semialdehyde + Orthophosphate + NADP+ <=> 4-Phospho-L-aspartate + NADPH + H+ (R02291, EC 1.2.1.11). Catalysed by aspartate-semialdehyde dehydrogenase: asd (SFB74_08800).
3) L-Aspartate 4-semialdehyde => (2S,4S)-4-Hydroxy-2,3,4,5-tetrahydrodipicolinate. L-Aspartate 4-semialdehyde + Pyruvate <=> (2S,4S)-4-Hydroxy-2,3,4,5-tetrahydrodipicolinate + H2O (R10147, EC 4.3.3.7). Catalysed by 4-hydroxy-tetrahydrodipicolinate synthase: SFB74_26895.
4) (2S,4S)-4-Hydroxy-2,3,4,5-tetrahydrodipicolinate => 2,3,4,5-Tetrahydrodipicolinate. 2,3,4,5-Tetrahydrodipicolinate + NAD+ + H2O <=> (2S,4S)-4-Hydroxy-2,3,4,5-tetrahydrodipicolinate + NADH + H+ (R04198, EC 1.17.1.8). Catalysed by 4-hydroxy-tetrahydrodipicolinate reductase: dapB (SFB74_02920). Alternatively: 2,3,4,5-Tetrahydrodipicolinate + NADP+ + H2O <=> (2S,4S)-4-Hydroxy-2,3,4,5-tetrahydrodipicolinate + NADPH + H+ (R04199, EC 1.17.1.8). Catalysed by 4-hydroxy-tetrahydrodipicolinate reductase: dapB.
5) 2,3,4,5-Tetrahydrodipicolinate => N-Succinyl-2-L-amino-6-oxoheptanedioate. Succinyl-CoA + 2,3,4,5-Tetrahydrodipicolinate + H2O <=> CoA + N-Succinyl-2-L-amino-6-oxoheptanedioate (R04365, EC 2.3.1.117). Catalysed by 2,3,4,5-tetrahydropyridine-2,6-dicarboxylate N-succinyltransferase: dapD (SFB74_15670).
6) N-Succinyl-2-L-amino-6-oxoheptanedioate <=> N-Succinyl-LL-2,6-diaminoheptanedioate. N-Succinyl-LL-2,6-diaminoheptanedioate + 2-Oxoglutarate <=> N-Succinyl-2-L-amino-6-oxoheptanedioate + L-Glutamate (R04475, EC 2.6.1.17). Catalysed by acetylornithine/N-succinyldiaminopimelate aminotransferase: SFB74_09030.
7) N-Succinyl-LL-2,6-diaminoheptanedioate => LL-2,6-Diaminoheptanedioate. N-Succinyl-LL-2,6-diaminoheptanedioate + H2O <=> Succinate + LL-2,6-Diaminoheptanedioate (R02734, EC 3.5.1.18). Catalysed by succinyl-diaminopimelate desuccinylase: dapE (SFB74_15660).
8) LL-2,6-Diaminoheptanedioate <=> meso-2,6-Diaminoheptanedioate (R02735, EC 5.1.1.7). Catalysed by diaminopimelate epimerase: dapF (SFB74_05270).
9) meso-2,6-Diaminoheptanedioate => L-Lysine. meso-2,6-Diaminoheptanedioate <=> L-Lysine + CO2 (R00451, EC 4.1.1.20). Catalysed by diaminopimelate decarboxylase: lysA (SFB74_06930).

## Further reactions
  UDP-N-acetylmuramoyl-L-alanyl-gamma-D-glutamyl-meso-2,6-diaminopimelate => UDP-N-acetylmuramoyl-L-alanyl-D-glutamyl-6-carboxy-L-lysyl-D-alanyl-D-alanine. ATP + UDP-N-acetylmuramoyl-L-alanyl-gamma-D-glutamyl-meso-2,6-diaminopimelate + D-Alanyl-D-alanine <=> ADP + Orthophosphate + UDP-N-acetylmuramoyl-L-alanyl-D-glutamyl-6-carboxy-L-lysyl-D-alanyl-D-alanine (R04617, EC 6.3.2.10). Catalysed by UDP-N-acetylmuramoyl-tripeptide--D-alanyl-D-alanine ligase: murF (SFB74_05350).

The pathway described above: Lysine biosynthesis - Variovorax xiamenensis
KEGG pathway vaw00300
Class: Metabolism > Amino acid metabolism

## Modules complete in this genome
  Lysine biosynthesis, succinyl-DAP pathway, aspartate => lysine (M00016)
